# Mismatch repair - Croceibacter atlanticus
KEGG pathway cat03430
Organism: Croceibacter atlanticus (Prokaryotes > Bacteria > Bacteroidota > Croceibacter)
Genes are placed on KEGG's reference pathway by orthology. The organism may not use every step.
Class: Genetic Information Processing > Replication and repair

Genes:
- CA2559_05155: putative DNA mismatch repair protein MutS [K03555]
- CA2559_10978: MutS2 family protein [K07456]
- CA2559_07070: putative DNA mismatch repair protein [K03572]
- CA2559_10008: putative helicase [K03657; EC 5.6.2.4]
- CA2559_02825: single-stranded-DNA-specific exonuclease recJ [K07462; EC 3.1.-.-]
- CA2559_01895: Single-strand binding protein [K03111]
- CA2559_02665: single-strand DNA-binding protein [K03111]
- CA2559_04615: putative DNA polymerase III alpha subunit [K02337; EC 2.7.7.7]
- CA2559_12563: DNA polymerase III, beta chain [K02338; EC 2.7.7.7]
- CA2559_11893: DNA polymerase III subunit gamma/tau [K02343; EC 2.7.7.7]
- CA2559_11278: hypothetical protein [K02340; EC 2.7.7.7]
- CA2559_03320: putative DNA polymerase III, delta subunit [K02341; EC 2.7.7.7]
- CA2559_09513: probable DNA-directed DNA polymerase III (epsilon subunit) [K02342; EC 2.7.7.7]
- CA2559_13583: putative DNA polymerase III epsilon chain [K02342; EC 2.7.7.7]
- CA2559_09423: DNA ligase [K01972; EC 6.5.1.2]
